# Cell cycle organisation > cell cycle control > regulation > regulatory factor (FBL17)

Organism: Trifolium pratense
Source: MapMan bin assignment (PLAZA 5.0)

Genes assigned to this bin (1):
- TPR.G35731

Identifier: 13.1.2.5
Parent bin: Cell cycle organisation > cell cycle control > regulation
